A KEGG organism pathway
Organism: Methanosarcina mangrovi (Prokaryotes > Archaea > Methanobacteriota > Methanosarcina)
The steps and any description are KEGG's general ones. This genome's genes are matched to them by orthology.
Only part of this genome's gene assignments is listed here.

## Reactions
- D-Glucose 1-phosphate <=> alpha-D-Glucose 6-phosphate (R00959, EC 5.4.2.2). Catalysed by phosphomannomutase / phosphoglucomutase: glmM (ACSAZL_19340).

This pathway is Galactose metabolism - Methanosarcina mangrovi.
KEGG pathway mmaj00052
Class: Metabolism > Carbohydrate metabolism
